Organism: Sequoiadendron giganteum
Source: MapMan bin assignment (PLAZA 5.0)

Genes assigned to this bin (1):
- SEGI_38744

MapMan bin: Protein homeostasis > protein quality control > ribosome-associated chaperone activities > co-chaperone (Jjj1)
Identifier: 19.1.2.2
Parent bin: Protein homeostasis > protein quality control > ribosome-associated chaperone activities
